Shoot (tiller) formation and regulation of tiller angle

Organism: Cucumis melo
Source: Plant Reactome R-CML-9924451; GO: gravitropism (GO:0009630)

Inferred computationally, by protein orthology, from the curated rice pathway; names of forms and residue numbers follow that pathway's proteins.

Part of: Shoot gravitropism: development, growth, and architecture of shoot in response to gravity

Steps (the source gives no order):

Reaction 1: Transcription of HSFA2D
Outputs: Homologues of HSFA2D
Compartment: nucleoplasm
Where:
  Homologues of HSFA2D = any of HSFA2D (LOC103483673), HSFA2D (MELO3C014324.2), HSFA2D (MELO3C015804.2)

Reaction 2: Transcription of WOX6
Outputs: WOX6 (MELO3C009677.2)
Compartment: nucleoplasm
Negative regulators: OsHOX1-OsHOX28
Where:
  OsHOX1-OsHOX28 = complex of OsHOX1 (MELO3C013923.2), Ghost homologue of OsHOX28

Reaction 3: Expression of OsEXPA5
Outputs: EXPB5 (LOC103483118)
Compartment: basolateral plasma membrane

Members (6): LOC103483118, LOC103483673, MELO3C009677.2, MELO3C013923.2, MELO3C014324.2, MELO3C015804.2